Tricarboxylic acid cycle in Clavibacter michiganensis subsp. michiganensis

Class: Carbohydrate metabolism. Proteins placed by automatic annotation (unreviewed entries).

Sub-pathway: (S)-malate from fumarate
Step 1 of 1: fumarate hydratase (EC 4.2.1.2). Genes: fumC (CMMCAS07_01075, A0A251XJI3)
  (S)-malate = fumarate + H2O [RHEA:12460]

Sub-pathway: oxaloacetate from (S)-malate (quinone route)
Step 1 of 1: malate dehydrogenase (quinone) (EC 1.1.5.4). Genes: mqo_2 (CMMCAS07_18860, A0A251XDS0), mqo_1 (CMMCAS07_18855, A0A251XES7)
  (S)-malate + a quinone = a quinol + oxaloacetate [RHEA:46012]

Sub-pathway: isocitrate from oxaloacetate
Step 1 of 2: citrate synthase (unknown stereospecificity) (EC 2.3.3.16); citrate (Si)-synthase (EC 2.3.3.1). Genes: gltA2 (CMMCAS07_00675, A0A225CUY1), gltA (CMMCAS07_01950, A0A251XJK8)
  oxaloacetate + acetyl-CoA + H2O = citrate + CoA + H(+) [RHEA:16845]
Step 2 of 2: aconitate hydratase (EC 4.2.1.3). Genes: acnA (CMMCAS07_12810, A0A251XJA4)
  citrate = D-threo-isocitrate [RHEA:10336]

Sub-pathway: succinate from succinyl-CoA (ligase route)
Step 1 of 1: succinate--CoA ligase (ADP-forming) (EC 6.2.1.5); succinate--CoA ligase (GDP-forming) (EC 6.2.1.4). Genes: sucC (CMMCAS07_03120, A0A251XKB0)
  succinate + ATP + CoA = succinyl-CoA + ADP + phosphate [RHEA:17661]
  GTP + succinate + CoA = succinyl-CoA + GDP + phosphate [RHEA:22120]

Not placed at a step:
Other members. Genes: sucD (CMMCAS07_03115, A0A251XKK3)
